AMP biosynthesis via salvage pathway in Nocardia aurantia

Class: Purine metabolism. Proteins placed by automatic annotation (unreviewed entries).

Sub-pathway: AMP from ADP
Step 1 of 1: adenylate kinase (EC 2.7.4.3). Genes: adk (NRB56_05060, A0A7K0DI41)
  AMP + ATP = 2 ADP [RHEA:12973]

Sub-pathway: AMP from adenine
Step 1 of 1: adenine phosphoribosyltransferase (EC 2.4.2.7). Genes: apt (NRB56_45630, A0A7K0DVW6)
  AMP + diphosphate = 5-phospho-alpha-D-ribose 1-diphosphate + adenine [RHEA:16609]
